Pathway: Carotenoid biosynthesis - Paraburkholderia megapolitana
KEGG pathway pmeg00906
Organism: Paraburkholderia megapolitana (Prokaryotes > Bacteria > Betaproteobacteria > Paraburkholderia)
The steps and any description are KEGG's general ones. This genome's genes are matched to them by orthology.
Class: Metabolism > Metabolism of terpenoids and polyketides

Reactions:
* Geranylgeranyl diphosphate => Prephytoene diphosphate. 2 Geranylgeranyl diphosphate <=> Diphosphate + Prephytoene diphosphate (R02065, EC 2.5.1.32). Catalysed by 15-cis-phytoene synthase: FNZ07_22495.
* Prephytoene diphosphate => 15-cis-Phytoene. Prephytoene diphosphate <=> Diphosphate + 15-cis-Phytoene (R04218, EC 2.5.1.32). Catalysed by 15-cis-phytoene synthase: FNZ07_22495.
* Prephytoene diphosphate => 15-cis-Phytoene. Prephytoene diphosphate <=> all-trans-Phytoene + Diphosphate (R07270, EC 2.5.1.32). Catalysed by 15-cis-phytoene synthase: FNZ07_22495.

Compounds on the reference map, across all species:
Geranylgeranyl diphosphate; trans,trans-Farnesyl diphosphate; beta-Carotene; Prephytoene diphosphate; Presqualene diphosphate; all-trans-Phytoene; all-trans-Phytofluene; 15-cis-Phytoene; all-trans-zeta-Carotene; all-trans-Neurosporene; Lycopene; alpha-Carotene; beta-Zeacarotene; gamma-Carotene; Abscisate; Zeaxanthin; Antheraxanthin; Astaxanthin; Canthaxanthin; Capsanthin; Capsorubin; delta-Carotene; Zeinoxanthin; beta-Cryptoxanthin; Echinenone; Lutein; Neoxanthin; Neurosporaxanthin; Torulene; Violaxanthin; Strigol; Phaseic acid; 9'-cis-Neoxanthin; 9-cis-Violaxanthin; Xanthoxin; Xanthoxic acid; Abscisic aldehyde; Abscisic alcohol; 8'-Hydroxyabscisate; 9,9'-dicis-zeta-Carotene; 7,9,7',9'-tetracis-Lycopene; 1'-Hydroxy-gamma-carotene; 1'-Hydroxytorulene; 1'-Hydroxy-gamma-carotene glucoside; 1'-Hydroxy-gamma-carotene glucoside ester; 3,4-Dehydrolycopene; 3,4-Dehydrorhodopin; Anhydrorhodovibrin; Rhodovibrin; Hydroxyspirilloxanthin; Spirilloxanthin; 2-Ketospirilloxanthin; 2,2'-Diketospirilloxanthin; 3,4-Dihydroanhydrorhodovibrin; 3',4'-Dihydrorhodovibrin; 3,4,3',4'-Tetrahydrospirilloxanthin; Chloroxanthin; 3,4-Dihydrospheroidene; Demethylspheroidene; Spheroidene; Hydroxyspheroidene; Spheroidenone; Hydroxyspheroidenone; Chlorobactene; Hydroxychlorobactene; Hydroxychlorobactene glucoside; Hydroxychlorobactene glucoside ester; (2'S)-Deoxymyxol 2'-(2,4-di-O-methyl-alpha-L-fucoside); (3R,2'S)-Myxol 2'-(2,4-di-O-methyl-alpha-L-fucoside); (2'S)-Deoxymyxol 2'-alpha-L-fucoside; (3R,2'S)-Myxol 2'-alpha-L-fucoside; (3S,2'S)-4-Ketomyxol 2'-alpha-L-fucoside; Isorenieratene; 3'-Hydroxyechinenone; 3-Hydroxyechinenone; Phoenicoxanthin; Adonixanthin; Zeaxanthin diglucoside; Abscisic acid glucose ester; Dihydrophaseic acid; alpha-Cryptoxanthin; Thermocryptoxanthin; Thermozeaxanthin; Thermobiszeaxanthin; 4,4'-Diapophytoene; 4,4'-Diaponeurosporene; 4,4'-Diaponeurosporenic acid; Glucosyl-4,4'-diaponeurosporenoate; Staphyloxanthin; Rhodopinal; Rhodopinal glucoside; (2S,2'S)-Oscillol; (2S,2'S)-Oscillol 2,2'-di(alpha-L-fucoside); epsilon-Carotene; R.g.-Keto I; R.g.-Keto III; Thiothece-474; Okenone; Caloxanthin; Nostoxanthin; 7,8-Dihydro-beta-carotene; beta-Isorenieratene; Astaxanthin diester; Strigolactone ABC-rings; 5-Deoxystrigol; 7,9,9'-tricis-Neurosporene; 9,15,9'-tricis-zeta-Carotene; 15,9'-dicis-Phytofluene; 1-Hydroxy-1,2-dihydrolycopene; 4,4'-Diapolycopene; 4,4'-Diapolycopenedial; 4'-Apo-beta,psi-caroten-4'-al; 9-cis-beta-Carotene; 9-cis-10'-Apo-beta-carotenal; Carlactone; 4,4'-Diapolycopene-4,4'-dioate; Dihydroisopentenyldehydrorhodopin; Isopentenyldehydrorhodopin; Dihydrobisanhydrobacterioruberin; 1'-Hydroxy-1',2'-dihydro-beta,psi-caroten-4'-one; Bisanhydrobacterioruberin; Monoanhydrobacterioruberin; Bacterioruberin

Related pathways:
* Terpenoid backbone biosynthesis
